Photosynthesis > photophosphorylation > cytochrome b6/f complex
Cardamine hirsuta, MapMan bin assignment (PLAZA 5.0)

Identifier: 1.1.2
Parent bin: Photosynthesis > photophosphorylation
Child terms with annotated genes: Photosynthesis > photophosphorylation > cytochrome b6/f complex > apocytochrome f component PetA (1); Photosynthesis > photophosphorylation > cytochrome b6/f complex > Rieske iron-sulfur component PetC (1); Photosynthesis > photophosphorylation > cytochrome b6/f complex > component PetD/IV (1); Photosynthesis > photophosphorylation > cytochrome b6/f complex > component PetM/VII (1); Photosynthesis > photophosphorylation > cytochrome b6/f complex > assembly (12)

Photosynthesis > photophosphorylation > cytochrome b6/f complex > apocytochrome f component PetA (1):
- CARHR282120

Photosynthesis > photophosphorylation > cytochrome b6/f complex > Rieske iron-sulfur component PetC (1):
CARHR251730

Photosynthesis > photophosphorylation > cytochrome b6/f complex > component PetD/IV (1):
- CARHR282220

Photosynthesis > photophosphorylation > cytochrome b6/f complex > component PetM/VII (1):
- CARHR118500

Photosynthesis > photophosphorylation > cytochrome b6/f complex > assembly (12):
- CARHR267580
- CARHR245310
- CARHR239440
- CARHR197520
- CARHR053250
- CARHR245300
- CARHR178430
- CARHR093260
- CARHR258560
- CARHR265040
- CARHR147730
- CARHR039390
